2026100.4 (emmamglass/bacterialvaginosis_interactions): Pentose phosphate pathway
Organism: Gardnerella kenyensis
13 reactions and 16 genes.
The model file names no subsystems; reactions are grouped by the subsystem or pathway that their identifiers have in BiGG, VMH, KEGG or MetaCyc, so a group may be only a fragment of its pathway.
Identifiers like phau:PH4a_17015 are KEGG genes, often of other species, which seem to stand in for this genome's matching genes.

- ATP + D-Ribose <=> ADP + H+ + ribose-5-phosphate in the cytosol. Ribokinase (EC 2.7.1.15), encoded by phau:PH4a_17015 or gvg:HMPREF0421_20202.
- ATP + ribose-5-phosphate <=> AMP + H+ + PRPP in the cytosol. 5-phosphoribose pyrophosphorylase (EC 2.7.6.1), encoded by gva:HMPREF0424_1015 or gva:HMPREF0424_1175.
- ribose-5-phosphate <=> D-Ribulose5-phosphate in the cytosol. 5-phosphoribose isomerase (EC 5.3.1.6), encoded by gva:HMPREF0424_0296.
- D-Ribulose5-phosphate <=> D-Xylulose5-phosphate in the cytosol. Erythrose-4-Phosphate Epimerase (EC 5.1.3.1), encoded by gva:HMPREF0424_0803.
- D-Xylulose5-phosphate + alpha-D-Ribose 5-phosphate <=> Glyceraldehyde3-phosphate + Sedoheptulose7-phosphate in the cytosol. Transketolase (EC 2.2.1.1), encoded by gva:HMPREF0424_0902 or apv:Apar_0129.
- D-Xylulose5-phosphate + D-Erythrose4-phosphate <=> 6-O-phosphonato-beta-D-fructofuranose + Glyceraldehyde3-phosphate in the cytosol. D-Fructose 6-phosphate:D-glyceraldehyde-3-phosphate glycolaldehyde transferase (EC 2.2.1.1), encoded by gva:HMPREF0424_0902 or apv:Apar_0129.
- Glyceraldehyde3-phosphate + Sedoheptulose7-phosphate <=> D-fructose-6-phosphate + D-Erythrose4-phosphate in the cytosol. Transaldolase (EC 2.2.1.2), encoded by gva:HMPREF0424_0903.
- Phosphate + D-Xylulose5-phosphate => H2O + Glyceraldehyde3-phosphate + Acetylphosphate in the cytosol. D-Xylulose 5-Phosphate D-Glyceraldehyde-3-Phosphate-Lyase (Adding Phosphate; Acetyl-Phosphate-Forming) (EC 4.1.2.22, 4.1.2.9), encoded by gva:HMPREF0424_0625.
- 6-Phospho-D-gluconate + NADP <=> NADPH + CO2 + D-Ribulose5-phosphate in the cytosol. Phosphogluconate Dehydrogenase (Decarboxylating) (EC 1.1.1.351, 1.1.1.44), encoded by gva:HMPREF0424_0180 or snu:SPNA45_01674.
- deoxyribose-5-phosphate + ADP + H+ <=> Thyminose + ATP in the cytosol. Deoxyribokinase (EC 2.7.1.15), encoded by phau:PH4a_17015 or gvg:HMPREF0421_20202.
- Ribose 1-phosphate <=> alpha-D-Ribose 5-phosphate in the cytosol. Phosphoglucomutase (EC 5.4.2.2, 5.4.2.7), encoded by salx:SALLE_v1c03860 or gvg:HMPREF0421_20388.
- NADP + beta-D-Glucose 6-phosphate <=> 6-phospho-D-glucono-1-5-lactone + NADPH + H+ in the cytosol. 6-phosphoglucose dehydrogenase (EC 1.1.1.49), encoded by gva:HMPREF0424_0185.
- H2O + 6-phospho-D-glucono-1-5-lactone <=> H+ + 6-Phospho-D-gluconate in the cytosol. 6-Phosphogluconolactonase (EC 3.1.1.31), encoded by gva:HMPREF0424_0183.

Genes: phau:PH4a_17015, gvg:HMPREF0421_20202, gva:HMPREF0424_0902, apv:Apar_0129, gva:HMPREF0424_0625, gva:HMPREF0424_0803, salx:SALLE_v1c03860, gvg:HMPREF0421_20388, gva:HMPREF0424_1015, gva:HMPREF0424_1175, gva:HMPREF0424_0903, gva:HMPREF0424_0296, gva:HMPREF0424_0180, snu:SPNA45_01674, gva:HMPREF0424_0185, gva:HMPREF0424_0183